L-threonine biosynthesis in Lysobacter arseniciresistens ZS79

Class: Amino-acid biosynthesis. Proteins placed by automatic annotation (unreviewed entries).

Sub-pathway: L-threonine from L-aspartate
Step 2 of 5: aspartate-semialdehyde dehydrogenase (EC 1.2.1.11). Genes: asd (N799_10105, A0A0A0F1Z3)
  L-aspartate 4-semialdehyde + phosphate + NADP(+) = 4-phospho-L-aspartate + NADPH + H(+) [RHEA:24284]
Step 3 of 5: homoserine dehydrogenase (EC 1.1.1.3). Genes: N799_08380 (A0A0A0F4L2)
  L-homoserine + NAD(+) = L-aspartate 4-semialdehyde + NADH + H(+) [RHEA:15757]
  L-homoserine + NADP(+) = L-aspartate 4-semialdehyde + NADPH + H(+) [RHEA:15761]
Step 4 of 5: homoserine kinase (EC 2.7.1.39). Genes: thrB (N799_09320, A0A0A0EWL8)
  L-homoserine + ATP = O-phospho-L-homoserine + ADP + H(+) [RHEA:13985]

Not placed at a step:
Other members. Genes: N799_01670 (A0A0A0F177)
